Pathway: Pyrimidine metabolism - Cellulomonas iranensis
KEGG pathway cira00240
Organism: Cellulomonas iranensis (Prokaryotes > Bacteria > Actinomycetota > Cellulomonas)
Projected from a reference pathway through KEGG orthologs, so not all of it need apply to this organism.
Class: Metabolism > Nucleotide metabolism

Pyrimidine deoxyribonucleotide biosynthesis, UDP => dTTP (module M00938, complete in this genome)
1. UDP => dUDP. dUDP + Thioredoxin disulfide + H2O <=> Thioredoxin + UDP (R02018, EC 1.17.4.1). Catalysed by ribonucleoside-diphosphate reductase alpha chain: nrdE (LFM56_16370); ribonucleoside-diphosphate reductase beta chain: nrdF (LFM56_16365).
2. dUDP <=> dUTP. ATP + dUDP <=> ADP + dUTP (R02331, EC 2.7.4.6). Catalysed by nucleoside-diphosphate kinase: ndk (LFM56_10940).
3. dUTP => dUMP. dUTP + H2O <=> dUMP + Diphosphate (R02100, EC 3.6.1.23). Catalysed by dUTP diphosphatase: dut (LFM56_09805).
4. dUMP => dTMP. dUMP + 5,10-Methylenetetrahydrofolate <=> Dihydrofolate + dTMP (R02101, EC 2.1.1.45). Catalysed by thymidylate synthase: LFM56_10655.
5. dTMP => dTDP. ATP + dTMP <=> ADP + dTDP (R02094, EC 2.7.4.9). Catalysed by dTMP kinase: tmk (LFM56_15590).
6. dTDP <=> dTTP. ATP + dTDP <=> ADP + dTTP (R02093, EC 2.7.4.6). Catalysed by nucleoside-diphosphate kinase: ndk.

Pyrimidine ribonucleotide biosynthesis, UMP => UDP/UTP,CDP/CTP (module M00052, complete in this genome)
1. UMP <=> UDP. ATP + UMP <=> ADP + UDP (R00158, EC 2.7.4.22). Catalysed by uridylate kinase: pyrH (LFM56_10810).
2. UDP <=> UTP. ATP + UDP <=> ADP + UTP (R00156, EC 2.7.4.6). Catalysed by nucleoside-diphosphate kinase: ndk.
3. UTP => CTP. ATP + UTP + Ammonia <=> ADP + Orthophosphate + CTP (R00571, EC 6.3.4.2). Catalysed by CTP synthase: LFM56_10000. Alternatively: ATP + UTP + L-Glutamine + H2O <=> ADP + Orthophosphate + CTP + L-Glutamate (R00573, EC 6.3.4.2). Catalysed by CTP synthase: LFM56_10000.
4. CTP <=> CDP. ATP + CDP <=> ADP + CTP (R00570, EC 2.7.4.6). Catalysed by nucleoside-diphosphate kinase: ndk.

Deoxyribonucleotide biosynthesis, ADP/GDP/CDP/UDP => dATP/dGTP/dCTP/dUTP (module M00053, complete in this genome)
1. ADP => dADP. dADP + Thioredoxin disulfide + H2O <=> Thioredoxin + ADP (R02017, EC 1.17.4.1). Catalysed by ribonucleoside-diphosphate reductase alpha chain: nrdE; ribonucleoside-diphosphate reductase beta chain: nrdF.
2. dADP => dATP. ATP + dADP <=> ADP + dATP (R01137, EC 2.7.4.6). Catalysed by nucleoside-diphosphate kinase: ndk.
3. New starting compound: GDP => dGDP. dGDP + Thioredoxin disulfide + H2O <=> GDP + Thioredoxin (R02019, EC 1.17.4.1). Catalysed by ribonucleoside-diphosphate reductase alpha chain: nrdE; ribonucleoside-diphosphate reductase beta chain: nrdF.
4. dGDP => dGTP. ATP + dGDP <=> ADP + dGTP (R01857, EC 2.7.4.6). Catalysed by nucleoside-diphosphate kinase: ndk.
5. New starting compound: CDP => dCDP. dCDP + Thioredoxin disulfide + H2O <=> Thioredoxin + CDP (R02024, EC 1.17.4.1). Catalysed by ribonucleoside-diphosphate reductase alpha chain: nrdE; ribonucleoside-diphosphate reductase beta chain: nrdF.
6. dCDP <=> dCTP. ATP + dCDP <=> ADP + dCTP (R02326, EC 2.7.4.6). Catalysed by nucleoside-diphosphate kinase: ndk.
7. New starting compound: UDP => dUDP. Reaction R02018 (nrdE, nrdF), as in step 1 of module M00938.
8. dUDP <=> dUTP. Reaction R02331 (ndk), as in step 2 of module M00938.

De novo pyrimidine biosynthesis, glutamine (+ PRPP) => UMP (module M00051, partly present)
1. L-Glutamine => Carbamoyl phosphate. 2 ATP + L-Glutamine + HCO3- + H2O <=> 2 ADP + Orthophosphate + L-Glutamate + Carbamoyl phosphate (R00575, EC 6.3.5.5). Catalysed by carbamoyl-phosphate synthase large subunit: carB (LFM56_09005), LFM56_11855; carbamoyl-phosphate synthase small subunit: carA (LFM56_09010).
2. Carbamoyl phosphate => N-Carbamoyl-L-aspartate. Carbamoyl phosphate + L-Aspartate <=> Orthophosphate + N-Carbamoyl-L-aspartate (R01397, EC 2.1.3.2). Catalysed by aspartate carbamoyltransferase catalytic subunit: LFM56_09025.
3. N-Carbamoyl-L-aspartate <=> (S)-Dihydroorotate. (S)-Dihydroorotate + H2O <=> N-Carbamoyl-L-aspartate (R01993, EC 3.5.2.3). Catalysed by dihydroorotase: LFM56_09020.
4. (S)-Dihydroorotate <=> Orotate. (S)-Dihydroorotate + Quinone <=> Orotate + Hydroquinone (R01868, EC 1.3.5.2). Catalysed by dihydroorotate dehydrogenase: LFM56_07495.
5. Orotate + 5-Phospho-alpha-D-ribose 1-diphosphate <=> Orotidine 5'-phosphate. Orotidine 5'-phosphate + Diphosphate <=> Orotate + 5-Phospho-alpha-D-ribose 1-diphosphate (R01870, EC 2.4.2.10). Catalysed by orotate phosphoribosyltransferase: pyrE (LFM56_03180).
6. Orotidine 5'-phosphate => UMP. Orotidine 5'-phosphate <=> UMP + CO2 (R00965, EC 4.1.1.23). Catalysed by orotidine-5'-phosphate decarboxylase: pyrF (LFM56_09000).

Further reactions
(Z)-3-Ureidoacrylate peracid => (Z)-3-Peroxyaminoacrylate. (Z)-3-Ureidoacrylate peracid + H2O <=> (Z)-3-Peroxyaminoacrylate + Carbamate (R09947, EC 3.5.1.110). Catalysed by ureidoacrylate peracid hydrolase: LFM56_03115.
3-Oxopropanoate => 3-Hydroxypropanoate. 3-Hydroxypropanoate + NADP+ <=> 3-Oxopropanoate + NADPH + H+ (R09289, EC 1.1.1.-). Catalysed by 3-hydroxypropanoate dehydrogenase: LFM56_05005.
Uracil => UMP. UMP + Diphosphate <=> Uracil + 5-Phospho-alpha-D-ribose 1-diphosphate (R00966, EC 2.4.2.9). Catalysed by uracil phosphoribosyltransferase: upp (LFM56_16260); pyrimidine operon attenuation protein / uracil phosphoribosyltransferase: pyrR (LFM56_09030).
UMP => Uridine. UMP + H2O <=> Uridine + Orthophosphate (R00963, EC 3.1.3.5). Catalysed by 5'-nucleotidase: LFM56_03230.
Uridine => Uracil. Uridine + H2O <=> Uracil + D-Ribose (R01080, EC 3.2.2.3). Catalysed by inosine/uridine nucleosidase: LFM56_12670.
dUMP => dUDP. ATP + dUMP <=> ADP + dUDP (R02098, EC 2.7.4.9). Catalysed by dTMP kinase: tmk.
dUMP => Deoxyuridine. dUMP + H2O <=> Deoxyuridine + Orthophosphate (R02102, EC 3.1.3.5). Catalysed by 5'-nucleotidase: LFM56_03230.
Deoxyuridine => dUMP. ATP + Deoxyuridine <=> ADP + dUMP (R02099, EC 2.7.1.21). Catalysed by thymidine kinase: LFM56_09835.
Deoxyuridine <=> Uracil. Deoxyuridine + Orthophosphate <=> Uracil + 2-Deoxy-D-ribose 1-phosphate (R02484, EC 2.4.2.4). Catalysed by thymidine phosphorylase: LFM56_13270.
dTMP => Thymidine. dTMP + H2O <=> Thymidine + Orthophosphate (R01569, EC 3.1.3.5). Catalysed by 5'-nucleotidase: LFM56_03230.
Thymidine => dTMP. ATP + Thymidine <=> ADP + dTMP (R01567, EC 2.7.1.21). Catalysed by thymidine kinase: LFM56_09835.
Thymidine <=> Thymine + 2-Deoxy-D-ribose 1-phosphate. Thymidine + Orthophosphate <=> Thymine + 2-Deoxy-D-ribose 1-phosphate (R01570, EC 2.4.2.4). Catalysed by thymidine phosphorylase: LFM56_13270.
dTTP => dTMP. dTTP + H2O <=> dTMP + Diphosphate (R11323, EC 3.6.1.-). Catalysed by nucleoside triphosphate pyrophosphatase: LFM56_13205.
Ureidoacrylate => Aminoacrylate + Carbamate. Ureidoacrylate + H2O <=> Aminoacrylate + Carbamate (R09980, EC 3.5.1.110). Catalysed by ureidoacrylate peracid hydrolase: LFM56_03115.
UTP => UMP. UTP + H2O <=> UMP + Diphosphate (R00662, EC 3.6.1.-). Catalysed by nucleoside triphosphate pyrophosphatase: LFM56_13205.
UTP => dUTP. UTP + Formate <=> dUTP + CO2 + H2O (R11635, EC 1.1.98.6). Catalysed by ribonucleoside-triphosphate reductase (formate): nrdD (LFM56_16100).
CTP => CMP. CTP + H2O <=> CMP + Diphosphate (R00515, EC 3.6.1.-). Catalysed by nucleoside triphosphate pyrophosphatase: LFM56_13205.
CMP => Cytidine. CMP + H2O <=> Cytidine + Orthophosphate (R00511, EC 3.1.3.5). Catalysed by 5'-nucleotidase: LFM56_03230.
CMP <=> CDP. ATP + CMP <=> ADP + CDP (R00512, EC 2.7.4.25). Catalysed by CMP/dCMP kinase: cmk (LFM56_08425).
dCMP => Deoxycytidine. dCMP + H2O <=> Deoxycytidine + Orthophosphate (R01664, EC 3.1.3.5). Catalysed by 5'-nucleotidase: LFM56_03230.
dCMP <=> dCDP. ATP + dCMP <=> ADP + dCDP (R01665, EC 2.7.4.25). Catalysed by CMP/dCMP kinase: cmk.
2'-Deoxy-5-hydroxymethylcytidine-5'-diphosphate => 2'-Deoxy-5-hydroxymethylcytidine-5'-triphosphate. 2'-Deoxy-5-hydroxymethylcytidine-5'-diphosphate + ATP <=> 2'-Deoxy-5-hydroxymethylcytidine-5'-triphosphate + ADP (R00139, EC 2.7.4.6). Catalysed by nucleoside-diphosphate kinase: ndk.
Deoxycytidine => Deoxyuridine. Deoxycytidine + H2O <=> Deoxyuridine + Ammonia (R02485, EC 3.5.4.5). Catalysed by cytidine deaminase: LFM56_13275.
dCTP => dUTP. dCTP + H2O <=> dUTP + Ammonia (R02325, EC 3.5.4.13). Catalysed by dCTP deaminase: dcd (LFM56_17290).
Cytidine => Uridine. Cytidine + H2O <=> Uridine + Ammonia (R01878, EC 3.5.4.5). Catalysed by cytidine deaminase: LFM56_13275.
CTP => dCTP. CTP + Formate <=> dCTP + CO2 + H2O (R11636, EC 1.1.98.6). Catalysed by ribonucleoside-triphosphate reductase (formate): nrdD.

Modules complete in this genome
Pyrimidine ribonucleotide biosynthesis, UMP => UDP/UTP,CDP/CTP (M00052)
Deoxyribonucleotide biosynthesis, ADP/GDP/CDP/UDP => dATP/dGTP/dCTP/dUTP (M00053)
Pyrimidine deoxyribonucleotide biosynthesis, UDP => dTTP (M00938)
